Pathway: Non-homologous end-joining - Sinocyclocheilus anshuiensis
KEGG pathway sanh03450
Organism: Sinocyclocheilus anshuiensis (Eukaryotes > Animals > Fishes > Cypriniformes)
The steps and any description are KEGG's general ones. This genome's genes are matched to them by orthology.
Class: Genetic Information Processing > Replication and repair

Nonhomologous end joining (NHEJ) eliminates DNA double-strand breaks (DSBs) by direct ligation. NHEJ involves binding of the KU heterodimer to double-stranded DNA ends, recruitment of DNA-PKcs (MRX complex in yeast), processing of ends, and recruitment of the DNA ligase IV (LIG4)-XRCC4 complex, which brings about ligation. A recent study shows that bacteria accomplish NHEJ using just two proteins (Ku and DNA ligase), whereas eukaryotes require many factors. NHEJ repairs DSBs at all stages of the cell cycle, bringing about the ligation of two DNA DSBs without the need for sequence homology, and so is error-prone.

## Genes
- dntt (107689364): DNA nucleotidylexotransferase-like [K00977; EC 2.7.7.31]
- 107689760: DNA nucleotidylexotransferase-like [K00977; EC 2.7.7.31]
- 107704325: DNA polymerase lambda-like [K03512; EC 2.7.7.7, 4.2.99.-]
- polm (107658777): DNA-directed DNA/RNA polymerase mu-like [K03513; EC 2.7.7.7]
- 107657837: flap endonuclease 1 isoform X1 [K04799; EC 3.1.-.-]
- 107677938: probable flap endonuclease 1 homolog [K04799; EC 3.1.-.-]
- 107691412: flap endonuclease 1-like [K04799; EC 3.1.-.-]
- 107700495: probable flap endonuclease 1 homolog [K04799; EC 3.1.-.-]
- 107659432: LOW QUALITY PROTEIN: DNA-dependent protein kinase catalytic subunit-like [K06642; EC 2.7.11.1]
- prkdc (107684509): DNA-dependent protein kinase catalytic subunit [K06642; EC 2.7.11.1]
- 107654268: DNA ligase 4-like [K10777; EC 6.5.1.1]
- mre11a (107701434): double-strand break repair protein MRE11A [K10865]
- 107661722: DNA repair protein RAD50-like [K10866; EC 3.6.-.-]
- rad50 (107684216): DNA repair protein RAD50-like [K10866; EC 3.6.-.-]
- 107660868: X-ray repair cross-complementing protein 6-like [K10884]
- xrcc6 (107692054): X-ray repair cross-complementing protein 6 [K10884]
- 107663931: X-ray repair cross-complementing protein 5-like isoform X1 [K10885]
- 107658614: DNA repair protein XRCC4-like isoform X1 [K10886]
- 107689399: DNA repair protein XRCC4-like isoform X1 [K10886]
- dclre1c (107658824): protein artemis [K10887; EC 3.1.-.-]
- 107659951: non-homologous end-joining factor 1-like [K10980]
- 107678183: non-homologous end-joining factor 1-like [K10980]
